Organism: Nocardioides zeae. Proteins placed by automatic annotation (unreviewed entries).

Sub-pathway: UDP from UMP (UMPK route)
Step 1 of 1: UMP kinase (EC 2.7.4.22). Genes: pyrH (G3T38_17615, A0A6P0HRU9)
  UMP + ATP = UDP + ADP [RHEA:24400]

Sub-pathway: CTP from UDP
Step 2 of 2: CTP synthase (glutamine hydrolyzing) (EC 6.3.4.2). Genes: pyrG (G3T38_09575, A0A6P0HIG5)
  UTP + L-glutamine + ATP + H2O = CTP + L-glutamate + ADP + phosphate + 2 H(+) [RHEA:26426]
  UTP + NH4(+) + ATP = CTP + ADP + phosphate + 2 H(+) [RHEA:16597]
  L-glutamine + H2O = L-glutamate + NH4(+) [RHEA:15889]

Pathway: CTP biosynthesis via de novo pathway (pyrimidine metabolism) in Nocardioides zeae.
